Pathway: Polycyclic aromatic hydrocarbon degradation - Xanthomonas sacchari
KEGG pathway xsa00624
Organism: Xanthomonas sacchari (Prokaryotes > Bacteria > other Gammaproteobacteria > Xanthomonas)
The steps and any description are KEGG's general ones. This genome's genes are matched to them by orthology.
Class: Metabolism > Xenobiotics biodegradation and metabolism

[Reactions]
- 3,4-Dihydroxybenzoate => 3-Carboxy-cis,cis-muconate. 3,4-Dihydroxybenzoate + Oxygen <=> 3-Carboxy-cis,cis-muconate (R01631, EC 1.13.11.3). Catalysed by protocatechuate 3,4-dioxygenase, alpha subunit: SB85_14120; protocatechuate 3,4-dioxygenase, beta subunit: SB85_14115.
- Salicylate => Catechol. Salicylate + Oxygen + NADH + H+ <=> Catechol + CO2 + NAD+ + H2O (R00818, EC 1.14.13.1). Catalysed by salicylate hydroxylase: SB85_10110.
- 1-Hydroxy-2-naphthoate <=> Naphthalene-1,2-diol. 1-Hydroxy-2-naphthoate + NADH + H+ + Oxygen <=> Naphthalene-1,2-diol + CO2 + NAD+ + H2O (R05632, EC 1.14.13.1). Catalysed by salicylate hydroxylase: SB85_10110.

[Compounds on the reference map, across all species]
Catechol; 3,4-Dihydroxybenzoate; 3-Hydroxybenzoate; Salicylate; 3-Carboxy-cis,cis-muconate; 3-(2-Hydroxyphenyl)propanoate; Indanone; Phthalate; Dihydrocoumarin; Naphthalene-1,2-diol; 2-Carboxybenzaldehyde; Phenanthrene-3,4-diol; 1-Hydroxy-2-naphthoate; 3,4-Dihydroxyphthalate; 4,5-Dihydroxyphthalate; (+)-cis-3,4-Dihydrophenanthrene-3,4-diol; 4-Carboxy-2-hydroxymuconate semialdehyde; cis-4,5-Dihydroxycyclohexa-1(6),2-diene-1,2-dicarboxylate; (3S,4R)-3,4-Dihydroxycyclohexa-1,5-diene-1,4-dicarboxylate; Terephthalate; 4-Hydroxyphthalate; Fluoren-9-ol; Fluoren-9-one; Benzo[a]pyrene; Fluorene; 3,4-Dihydroxyfluorene; 2-Hydroxy-4-(1-oxo-1,3-dihydro-2H-inden-2-ylidene)-but-2-enoic acid; 2-Formyl-1-indanone; 3-Hydroxy-1-indanone; (+)-(3S,4R)-cis-3,4-Dihydroxy-3,4-dihydrofluorene; 3,4-Dihydroxy-3,4-dihydro-9-fluorenone; 4-Hydroxy-9-fluorenone; 1,2-Dihydroxyfluorene; 2-Hydroxy-4-(2-oxo-1,3-dihydro-2H-inden-1-ylidene)but-2-enoic acid; 1-Formyl-2-indanone; 2-Indanone; 3-Isochromanone; Phenanthrene; 2-Hydroxy-2H-benzo[h]chromene-2-carboxylate; cis-4-(1'-Hydroxynaphth-2'-yl)-2-oxobut-3-enoate; 1-Hydroxy-2-naphthaldehyde; trans-9(S),10(S)-Dihydrodiolphenanthrene; Phenanthrene-9,10-oxide; 9-Hydroxyphenanthrene; Phenanthrene-1,2-oxide; 1-Phenanthrol; 1-Methoxyphenanthrene; Anthracene; Pyrene; 1-Hydroxypyrene; (3Z)-4-(2-Carboxyphenyl)-2-oxobut-3-enoate; Anthracene-cis-1,2-dihydrodiol; 1,2-Anthracenediol; Anthracene-9,10-dihydrodiol; 9,10-Dihydroxyanthracene; Anthraquinone; 1-Methoxy-2-hydroxyanthracene; 3-(2-Carboxyvinyl)naphthalene-2-carboxylic acid; 4-(3-Hydroxy-2-naphthyl)-2-oxobut-3-enoic acid; 6,7-Benzocoumarin; 3-Hydroxy-2-naphthoate; 2,3-Dihydroxynaphthalene; 3-[6-(Carboxymethylene)cyclohexa-2,4-dien-1-ylidene]-2-oxopropanate; 1,2-Dihydrophthalic acid; 1-Hydro-1,1a-dihydroxy-9-fluorenone; 2,3-Dihydroxy-2'-carboxybiphenyl; 2-Hydroxy-6-oxo-6-(2-carboxyphenyl)-hexa-2,4-dienoate; cis-4,5-Dihydroxy-4,5-dihydropyrene; 4,5-Dihydroxypyrene; Pyrene-4,5-dione; Phenanthrene-4,5-dicarboxylate; Phenanthrene-4-carboxylate; Pyrene-4,5-oxide; trans-4,5-Dihydroxy-4,5-dihydropyrene; cis-3,4-Phenanthrenedihydrodiol-4-carboxylate; Pyrene-1,6-dione; Pyrene-1,8-dione; 1-Methoxypyrene; 1,6-Dimethoxypyrene; 1-Hydroxy-6-methoxypyrene; 1-Methoxypyrene-6,7-oxide; 1,6-Dihydroxypyrene; 1,8-Dihydroxypyrene; 1-Hydroxypyrene-6,7-oxide; 1-Hydroxypyrene-7,8-oxide; Pyrene-1,2-oxide; 1-Pyrenylsulfate; Benzo[a]pyrene-cis-4,5-dihydrodiol; cis-4-(7-Hydroxtpyren-8-yl)-2-oxobut-3-enoate; cis-4-(8-Hydroxypyren-7-yl)-2-oxobut-3-enoate; 7,8-Dihydropyrene-8-carboxylate; 7,8-Dihydropyrene-7-carboxylate; Benzo[a]pyrene-cis-7,8-dihydrodiol; Benzo[a]pyrene-cis-9,10-dihydrodiol; 4,5-Chrysenedicarboxylate; 9,10-Dihydroxybenzo[a]pyrene; 4,5-Dihydroxybenzo[a]pyrene; 11,12-Dihydroxybenzo[a]pyrene; 10-Oxabenzo[def]chrysen-9-one; 5-Chrysenecarboxylate; 4-Chrysenecarboxylate; Benzo[a]pyrene-cis-11,12-dihydrodiol; Benzo[a]pyrene-trans-11,12-dihydrodiol; Benzo[a]pyrene-11,12-epoxide; Phthalate 3,4-cis-dihydrodiol; 4-(2-Hydroxyethoxycarbonyl)benzoate; Poly(ethylene terephthalate)

[Related pathways]
- Benzoate degradation; Naphthalene degradation
